# Fructose and mannose metabolism - Corynebacterium afermentans subsp. lipophilum
KEGG pathway cafe00051
Organism: Corynebacterium afermentans subsp. lipophilum (Prokaryotes > Bacteria > Actinomycetota > Corynebacterium)
The steps and any description are KEGG's general ones. This genome's genes are matched to them by orthology.
Class: Metabolism > Carbohydrate metabolism

GDP-Man biosynthesis, Fru-6P => GDP-Man (module M01000, complete in this genome):
(1) D-Fructose 6-phosphate <=> D-Mannose 6-phosphate. D-Mannose 6-phosphate <=> D-Fructose 6-phosphate (R00772, EC 5.3.1.8). Catalysed by mannose-6-phosphate isomerase: manA (CAFEL_02515).
(2) D-Mannose 6-phosphate <=> D-Mannose 1-phosphate (R01818, EC 5.4.2.8). Catalysed by phosphomannomutase: algC (CAFEL_02505).
(3) D-Mannose 1-phosphate => GDP-mannose. GTP + D-Mannose 1-phosphate <=> Diphosphate + GDP-mannose (R00885, EC 2.7.7.13). Catalysed by mannose-1-phosphate guanylyltransferase: hddC (CAFEL_02485).

Further reactions:
* D-Fructose => D-Fructose 6-phosphate. ATP + D-Fructose <=> ADP + D-Fructose 6-phosphate (R00760, EC 2.7.1.4). Catalysed by fructokinase: kdgK (CAFEL_01735).
* D-Fructose 6-phosphate => D-Fructose 1,6-bisphosphate. ATP + D-Fructose 6-phosphate <=> ADP + D-Fructose 1,6-bisphosphate (R00756, EC 2.7.1.11). Catalysed by ATP-dependent phosphofructokinase / diphosphate-dependent phosphofructokinase: pfkA (CAFEL_04770).
* D-Fructose 1,6-bisphosphate => D-Fructose 6-phosphate. D-Fructose 1,6-bisphosphate + H2O <=> D-Fructose 6-phosphate + Orthophosphate (R00762, EC 3.1.3.11). Catalysed by fructose-1,6-bisphosphatase II: glpX (CAFEL_03875).
* D-Fructose 6-phosphate <=> D-Fructose 1,6-bisphosphate. Diphosphate + D-Fructose 6-phosphate <=> Orthophosphate + D-Fructose 1,6-bisphosphate (R00764, EC 2.7.1.90). Catalysed by ATP-dependent phosphofructokinase / diphosphate-dependent phosphofructokinase: pfkA.
* D-Fructose 1,6-bisphosphate <=> D-Glyceraldehyde 3-phosphate. D-Fructose 1,6-bisphosphate <=> Glycerone phosphate + D-Glyceraldehyde 3-phosphate (R01068, EC 4.1.2.13). Catalysed by fructose-bisphosphate aldolase, class II: fba (CAFEL_09730).
* D-Glyceraldehyde 3-phosphate <=> Glycerone phosphate (R01015, EC 5.3.1.1). Catalysed by triosephosphate isomerase (TIM): tpiA (CAFEL_05960).
* D-Fructose 1-phosphate <=> Glycerone phosphate + D-Glyceraldehyde (R02568, EC 4.1.2.13). Catalysed by fructose-bisphosphate aldolase, class II: fba.
* D-Allose 6-phosphate <=> D-Allulose 6-phosphate (R09030, EC 5.3.1.6). Catalysed by ribose 5-phosphate isomerase B: rpiB (CAFEL_08620).

Compounds on the reference map, across all species:
D-Fructose 6-phosphate; D-Fructose; GDP-mannose; Glycerone phosphate; D-Glyceraldehyde 3-phosphate; D-Mannose; (S)-Lactate; L-Sorbose; alpha-D-Glucose; D-Mannose 6-phosphate; GDP-L-fucose; D-Fructose 1,6-bisphosphate; Mannitol; (S)-Lactaldehyde; Mannan; L-Rhamnose; D-Glyceraldehyde; D-Mannose 1-phosphate; D-Mannitol 1-phosphate; beta-D-Fructose 2,6-bisphosphate; D-Sorbitol; L-Rhamnulose; GDP-D-mannuronate; L-Fucose; D-Fructose 1-phosphate; Sorbitol 6-phosphate; L-Fuculose 1-phosphate; L-Rhamnulose 1-phosphate; GDP-4-dehydro-6-deoxy-D-mannose; Fructan; D-Allose; L-Fuconate; L-Fuculose; (Alginate)n; L-Rhamnonate; L-Rhamnofuranose; 1,4-beta-D-Mannan; Sorbose 1-phosphate; D-Allose 6-phosphate; GDP-6-deoxy-D-talose; L-Fucose 1-phosphate; L-Rhamnono-1,4-lactone; GDP-6-deoxy-D-mannose; beta-D-Fructose 2-phosphate; 2-Dehydro-3-deoxy-L-fuconate; 2-Dehydro-3-deoxy-L-rhamnonate; (beta-D-Mannuronate)n; Oligouronide with 4-deoxy-alpha-L-erythro-hex-4-enopyranuronosyl group; ADP-mannose; 2-(alpha-D-Mannosyl)-3-phosphoglycerate; 2-O-(alpha-D-Mannosyl)-D-glycerate; L-Fucono-1,5-lactone; D-Allulose 6-phosphate; 2,4-Diketo-3-deoxy-L-fuconate; beta-L-Fucopyranose

Modules complete in this genome:
* GDP-Man biosynthesis, Fru-6P => GDP-Man (M01000)

Related pathways:
* Glycolysis / Gluconeogenesis; Galactose metabolism; Amino sugar and nucleotide sugar metabolism; Pyruvate metabolism
